EMBL GEMs Clostridium bornimense type strain M2 40: NAD Metabolism
Organism: Clostridium bornimense type strain M2 40
6 reactions and 4 genes.
The model file names no subsystems; reactions are grouped by the subsystem or pathway that their identifiers have in BiGG, VMH, KEGG or MetaCyc, so a group may be only a fragment of its pathway.

1. Nicotinate-mononucleotide adenylyltransferase (NADS2), EC 6.3.5.1
   ATP + Deamino-NAD+ + L-Glutamine + H2O → AMP + L-Glutamate + H+ + Nicotinamide adenine dinucleotide + Diphosphate  (cytosol)
   Genes: WP_044036234.1

2. Nicotinate D-ribonucleotide synthase (ATP) (NICRNS), EC 2.7.1.173
   ATP + Nicotinate D-ribonucleoside → ADP + H+ + Nicotinate D-ribonucleotide  (cytosol)

3. Nicotinamide ribonucleotide phosphohydrolase (NMNHYD), EC 3.1.3.5
   H2O + NMN → Phosphate + N Ribosylnicotinamide C11H15N2O5  (cytosol)

4. Purine nucleoside phosphorylase (PNP), EC 2.4.2.1
   Phosphate + N Ribosylnicotinamide C11H15N2O5 ⇌ H+ + Nicotinamide + Alpha-D-Ribose 1-phosphate  (cytosol)
   Genes: WP_044037758.1 or WP_044037760.1

5. NMN synthetase (NMNS), EC 2.4.2.12
   H+ + Nicotinamide + 5-Phospho-alpha-D-ribose 1-diphosphate → NMN + Diphosphate  (cytosol)
   Genes: WP_044038644.1

6. Nucleotide phosphatase (NP1), EC 2.4.2.1
   H+ + Nicotinate + Alpha-D-Ribose 1-phosphate → Phosphate + Nicotinate D-ribonucleoside  (cytosol)
   Genes: WP_044037758.1